KBase model GCF_000023985.1: Peptidoglycan biosynthesis
Organism: Methanocaldococcus fervens AG86
6 reactions and 2 genes.
The model file names no subsystems; reactions are grouped by the subsystem or pathway that their identifiers have in BiGG, VMH, KEGG or MetaCyc, so a group may be only a fragment of its pathway.

1. Undecaprenyl-diphospho-N-acetylmuramoyl-(N-acetylglucosamine)-L-alanyl-gamma-D-glutamyl-L-lysyl-D-alanyl-D-alanine:ammonia ligase (ADP-forming), EC 6.3.5.-
   ATP + NH3 + Undecaprenyl-diphospho-N-acetylmuramoyl-(N-acetylglucosamine)-L-alanyl-gamma-D-glutamyl-L-lysyl-D-alanyl-D-alanine → ADP + Phosphate + H+ + Undecaprenyl-diphospho-N-acetylmuramoyl-(N-acetylglucosamine)-L-alanyl-D-isoglutaminyl-L-lysyl-D-alanyl-D-alanine  (cytosol)
   Genes: glnA
   KEGG R05030

2. Undecaprenyl-diphosphate phosphohydrolase, EC 3.6.1.27
   H2O + Bactoprenyl diphosphate → Phosphate + 2 H+ + Undecaprenylphosphate  (cytosol)
   KEGG R05627

3. UDPMurAc(oyl-L-Ala-D-gamma-Glu-L-Lys-D-Ala-D-Ala):undecaprenyl-phosphate phospho-N-acetylmuramoyl-pentapeptide-transferase, EC 2.7.8.13
   Undecaprenylphosphate + UDPMurAc(oyl-L-Ala-D-gamma-Glu-L-Lys-D-Ala-D-Ala) ⇌ UMP + MurAc(oyl-L-Ala-D-gamma-Glu-L-Lys-D-Ala-D-Ala)-diphospho- undecaprenol  (cytosol)
   Genes: MEFER_RS01510
   KEGG R05629

4. UDP-N-acetylmuramoyl-L-alanyl-gamma-D-glutamyl-meso-2,6-diaminopimeloyl-D-alanyl-D-alanine:undecaprenyl-phosphate phospho-N-acetylmuramoyl-pentapeptide-transferase, EC 2.7.8.13
   Undecaprenylphosphate + UDP-N-acetylmuramoyl-L-alanyl-D-glutamyl-6-carboxy-L-lysyl-D-alanyl- D-alanine ⇌ UMP + Undecaprenyl-diphospho-N-acetylmuramoyl-L-alanyl-D-glutamyl-meso-2-6-diaminopimeloyl-D-alanyl-D-alanine  (cytosol)
   Genes: MEFER_RS01510
   KEGG R05630

5. UDP-N-acetyl-D-glucosamine:undecaprenyl-diphospho-N-acetylmuramoyl-L-alanyl-gamma-D-glutamyl-meso-2,6-diaminopimeloyl-D-alanyl-D-alanine 4-beta-N-acetylglucosaminlytransferase, EC 2.4.1.227
   UDP-N-acetylglucosamine + Undecaprenyl-diphospho-N-acetylmuramoyl-L-alanyl-D-glutamyl-meso-2-6-diaminopimeloyl-D-alanyl-D-alanine → UDP + Undecaprenyl-diphospho-N-acetylmuramoyl--N-acetylglucosamine-L-ala-D-glu-meso-2-6-diaminopimeloyl-D-ala-D-ala  (cytosol)
   KEGG R05032

6. Undecaprenyl-diphospho-N-acetylmuramoyl-(N-acetylglucosamine)-, EC 6.3.1.2
   ATP + NH3 + Undecaprenyl-diphospho-N-acetylmuramoyl--N-acetylglucosamine-L-ala-D-glu-meso-2-6-diaminopimeloyl-D-ala-D-ala → ADP + Phosphate + H+ + Undecaprenyl-diphospho-N-acetylmuramoyl-(N-acetylglucosamine)-L-alanyl-D-glutaminyl-meso-2,6-diaminopimeloyl-D-alanyl-D-alanine  (cytosol)
   Genes: glnA